Organism: Oryza sativa ssp. japonica
Source: MapMan bin assignment (PLAZA 5.0)

Genes assigned to this bin (1):
- LOC4345945 (peroxisome biogenesis protein 5)

MapMan bin: Protein translocation > peroxisome > importomer translocation system > cargo-receptor system > component Pex5
Identifier: 23.4.1.1.1
Parent bin: Protein translocation > peroxisome > importomer translocation system > cargo-receptor system
